Oxidoreductases: acting on the aldehyde or oxo group of donors (EC 1.2) in the metabolic network rhea_MOUSE of Mus musculus (Mouse)

- L-glutamate gamma-semialdehyde dehydrogenase: L-glutamate 5-semialdehyde + NAD(+) + H2O <=> NADH + 2 H(+) + L-glutamate [generic compartment 1]. Genes: Aldh4a1. EC 1.2.1.88
- succinate-semialdehyde dehydrogenase (NAD(+)): NADH + 2 H(+) + succinate <=> NAD(+) + succinate semialdehyde + H2O [generic compartment 1]. Genes: Aldh5a1. EC 1.2.1.24
- 4-trimethylammoniobutyraldehyde dehydrogenase: NADH + 2 H(+) + 4-(trimethylamino)butanoate <=> NAD(+) + 4-(trimethylamino)butanal + H2O [generic compartment 1]. Genes: Aldh9a1. EC 1.2.1.47, 1.2.1.3
- aldehyde dehydrogenase [NAD(P)(+)]: NADP(+) + benzaldehyde + H2O <=> NADPH + 2 H(+) + benzoate [generic compartment 1]. Genes: Aldh3b1. EC 1.2.1.5, 1.2.1.7
- aldehyde oxidase: all-trans-retinal + O2 + H2O <=> all-trans-retinoate + H(+) + H2O2 [generic compartment 1]. Genes: Aox4. EC 1.2.3.1
- aldehyde dehydrogenase (NAD(+)): NADH + 2 H(+) + (2E,6E)-farnesoate <=> NAD(+) + (2E,6E)-farnesal + H2O [generic compartment 1]. Genes: Aldh3a2. EC 1.2.1.3, 1.2.1.94
- methylmalonate-semialdehyde dehydrogenase (CoA acylating): hydrogencarbonate + propanoyl-CoA + NADH + H(+) <=> CoA + NAD(+) + 2-methyl-3-oxopropanoate + H2O [generic compartment 1]. Genes: Aldh6a1. EC 1.2.1.27
- methylmalonate-semialdehyde dehydrogenase (CoA acylating): hydrogencarbonate + propanoyl-CoA + NADH + H(+) <=> (S)-2-methyl-3-oxopropanoate + CoA + NAD(+) + H2O [generic compartment 1]. Genes: Aldh6a1. EC 1.2.1.27
- aldehyde dehydrogenase (NAD(+)): NADH + 2 H(+) + (E)-hexadec-2-enoate <=> NAD(+) + (2E)-hexadecenal + H2O [generic compartment 1]. Genes: Aldh3a2 or Aldh3b1. EC 1.2.1.3
- alcohol-forming fatty acyl-CoA reductase (NADPH): hexadecanoyl-CoA + 2 NADPH + 2 H(+) <=> CoA + 2 NADP(+) + hexadecan-1-ol [generic compartment 1]. Genes: Far1 or Far2. EC 1.2.1.84
- alcohol-forming fatty acyl-CoA reductase (NADPH): octadecanoyl-CoA + 2 NADPH + 2 H(+) <=> CoA + 2 NADP(+) + octadecan-1-ol [generic compartment 1]. Genes: Far1 or Far2. EC 1.2.1.84
- aldehyde dehydrogenase (NAD(+)): NADH + 2 H(+) + acrylate <=> NAD(+) + acrolein + H2O [generic compartment 1]. Genes: Aldh9a1. EC 1.2.1.3
- aldehyde dehydrogenase [NAD(P)(+)]: nonanoate + NADPH + 2 H(+) <=> NADP(+) + nonanal + H2O [generic compartment 1]. Genes: Aldh3b1. EC 1.2.1.5
- aldehyde dehydrogenase [NAD(P)(+)]: (2E)-octenal + NADP(+) + H2O <=> (2E)-octenoate + NADPH + 2 H(+) [generic compartment 1]. Genes: Aldh3b1. EC 1.2.1.5
- aldehyde dehydrogenase [NAD(P)(+)]: (E)-non-2-enoate + NADPH + 2 H(+) <=> (E)-non-2-enal + NADP(+) + H2O [generic compartment 1]. Genes: Aldh3b1. EC 1.2.1.5
- aldehyde dehydrogenase [NAD(P)(+)]: NADP(+) + octanal + H2O <=> NADPH + 2 H(+) + octanoate [generic compartment 1]. Genes: Aldh3b1. EC 1.2.1.5
- aldehyde dehydrogenase [NAD(P)(+)]: NADP(+) + hexanal + H2O <=> NADPH + hexanoate + 2 H(+) [generic compartment 1]. Genes: Aldh3b1. EC 1.2.1.5
- retinal dehydrogenase: NADH + all-trans-retinoate + 2 H(+) <=> all-trans-retinal + NAD(+) + H2O [generic compartment 1]. Genes: Aldh1a1 or Aldh1a2 or Aldh1a3 or Hsd17b13. EC 1.2.1.36
- aldehyde dehydrogenase (NAD(+)): (5-hydroxyindol-3-yl)acetaldehyde + NAD(+) + H2O <=> NADH + 2 H(+) + (5-hydroxyindol-3-yl)acetate [generic compartment 1]. Genes: Aldh9a1. EC 1.2.1.3
- L-aminoadipate-semialdehyde dehydrogenase: (S)-2-amino-6-oxohexanoate + NAD(+) + H2O <=> NADH + L-2-aminoadipate + 2 H(+) [generic compartment 1]. Genes: Aldh7a1. EC 1.2.1.31
- aldehyde dehydrogenase (NAD(+)): NADH + 2 H(+) + imidazole-4-acetate <=> NAD(+) + imidazole-4-acetaldehyde + H2O [generic compartment 1]. Genes: Aldh9a1. EC 1.2.1.3
- aminobutyraldehyde dehydrogenase: NADH + 2 H(+) + pentanoate <=> NAD(+) + pentanal + H2O [generic compartment 1]. Genes: Aldh9a1. EC 1.2.1.19, 1.2.1.3
- long-chain-aldehyde dehydrogenase: NADH + a long-chain fatty acid <=> NAD(+) + a long-chain fatty aldehyde + H2O [generic compartment 1]. Genes: Aldh3b1 or Aldh3b2. EC 1.2.1.48
- aldehyde dehydrogenase [NAD(P)(+)]: NADP(+) + an aldehyde + H2O <=> NADPH + a carboxylate [generic compartment 1]. Genes: Aldh3b1. EC 1.2.1.5
- oxoglutarate dehydrogenase (succinyl-transferring): rheaG:10483 + 2-oxoglutarate <=> rheaG:10484 + CO2 [generic compartment 1]. Genes: Ogdh. EC 1.2.4.2
- 3-methyl-2-oxobutanoate dehydrogenase (2-methylpropanoyl-transferring): rheaG:10488 + 3-methyl-2-oxobutanoate <=> rheaG:10489 + CO2 [generic compartment 1]. Genes: Bckdha or Bckdhb. EC 1.2.4.4
- aldehyde dehydrogenase (NAD(+)): NADH + a carboxylate <=> NAD(+) + an aldehyde + H2O [generic compartment 1]. Genes: Aldh1a1 or Aldh3a1 or Aldh3a2 or Aldh3b1 or Aldh7a1 or Aldh9a1 or Aldh1a7 or Aldh1b1 or Aldh3b2 or Aldh3b3 or Aldh2. EC 1.2.1.3, 1.2.1.5
- aldehyde oxidase: an aldehyde + O2 + H2O <=> H2O2 + a carboxylate [generic compartment 1]. Genes: Aox1 or Aox2 or Aox3 or Aox4. EC 1.2.3.1
- pyruvate dehydrogenase (acetyl-transferring): rheaG:10480 + pyruvate <=> rheaG:10481 + CO2 [generic compartment 1]. Genes: Pdha2 or Pdha1 or Pdhb. EC 1.2.4.1
- alcohol-forming fatty acyl-CoA reductase (NADPH): a long-chain primary fatty alcohol + CoA + 2 NADP(+) <=> 2 NADPH + a long-chain fatty acyl-CoA [generic compartment 1]. Genes: Far1 or Far2. EC 1.2.1.84
- aldehyde dehydrogenase (NAD(+)): (E)-non-2-enoate + NADH + 2 H(+) <=> (E)-non-2-enal + NAD(+) + H2O [generic compartment 1]. Genes: Aldh3b1 or Aldh7a1. EC 1.2.1.3
- retinal dehydrogenase: NADH + 9-cis-retinoate + 2 H(+) <=> 9-cis-retinal + NAD(+) + H2O [generic compartment 1]. Genes: Aldh1a1. EC 1.2.1.36
- glyceraldehyde-3-phosphate dehydrogenase (phosphorylating): (2R)-3-phospho-glyceroyl phosphate + NADH + H(+) <=> NAD(+) + D-glyceraldehyde 3-phosphate + phosphate [generic compartment 1]. Genes: Gapdhs or Gapdh. EC 1.2.1.12
- aminomuconate-semialdehyde dehydrogenase: NADH + (2Z,4E)-2-aminomuconate + 2 H(+) <=> NAD(+) + 2-aminomuconate 6-semialdehyde + H2O [generic compartment 1]. Genes: Aldh8a1. EC 1.2.1.32
- retinal dehydrogenase: retinal + NAD(+) + H2O <=> NADH + retinoate + 2 H(+) [generic compartment 1]. Genes: Aldh1a2 or Aldh1a3. EC 1.2.1.36
- methylmalonate-semialdehyde dehydrogenase (CoA acylating): hydrogencarbonate + acetyl-CoA + NADH + H(+) <=> CoA + NAD(+) + 3-oxopropanoate + H2O [generic compartment 1]. Genes: Aldh6a1. EC 1.2.1.27
- aldehyde dehydrogenase (NAD(+)): NADH + 2 H(+) + 3,4-dihydroxyphenylacetate <=> NAD(+) + 3,4-dihydroxyphenylacetaldehyde + H2O [generic compartment 1]. Genes: Aldh9a1. EC 1.2.1.3
- aminobutyraldehyde dehydrogenase: NADH + 4-aminobutanoate + 2 H(+) <=> NAD(+) + 4-aminobutanal + H2O [generic compartment 1]. Genes: Aldh1a1 or Aldh9a1. EC 1.2.1.19, 1.2.1.3
- formaldehyde dehydrogenase: NADH + 2 H(+) + formate <=> formaldehyde + NAD(+) + H2O [generic compartment 1]. Genes: Aldh9a1. EC 1.2.1.46, 1.2.1.3, 1.2.1.19
- aldehyde dehydrogenase (NAD(+)): decanoate + NADH + 2 H(+) <=> NAD(+) + decanal + H2O [generic compartment 1]. Genes: Aldh3a2. EC 1.2.1.3
- aldehyde dehydrogenase (NAD(+)): dodecanal + NAD(+) + H2O <=> NADH + 2 H(+) + dodecanoate [generic compartment 1]. Genes: Aldh3a2. EC 1.2.1.3
- tetradecanal + NAD(+) + H2O <=> NADH + 2 H(+) + tetradecanoate [generic compartment 1]. Genes: Aldh3a2. EC 1.2.1.48, 1.2.1.5
- aldehyde dehydrogenase (NAD(+)): hexadecanoate + NADH + 2 H(+) <=> NAD(+) + hexadecanal + H2O [generic compartment 1]. Genes: Aldh3a2 or Aldh3b1 or Aldh3b2 or Aldh3b3. EC 1.2.1.3, 1.2.1.5
- long-chain-aldehyde dehydrogenase: NADH + 2 H(+) + octadecanoate <=> NAD(+) + octadecanal + H2O [generic compartment 1]. Genes: Aldh3a2. EC 1.2.1.48
- aldehyde dehydrogenase (NAD(+)): NADH + 2 H(+) + acetate <=> NAD(+) + acetaldehyde + H2O [generic compartment 1]. Genes: Aldh1a1 or Aldh9a1. EC 1.2.1.3, 1.2.1.19, 1.2.1.36
- aldehyde dehydrogenase (NAD(+)): propanoate + NADH + 2 H(+) <=> NAD(+) + propanal + H2O [generic compartment 1]. Genes: Aldh1a1 or Aldh9a1. EC 1.2.1.3, 1.2.1.19, 1.2.1.36
- aldehyde dehydrogenase (NAD(+)): butanal + NAD(+) + H2O <=> NADH + 2 H(+) + butanoate [generic compartment 1]. Genes: Aldh9a1. EC 1.2.1.3, 1.2.1.19
- aldehyde dehydrogenase (NAD(+)): NADH + hexanoate + 2 H(+) <=> NAD(+) + hexanal + H2O [generic compartment 1]. Genes: Aldh1a1 or Aldh7a1 or Aldh9a1. EC 1.2.1.3, 1.2.1.36
- aldehyde dehydrogenase (NAD(+)): NADH + 2 H(+) + heptanoate <=> NAD(+) + heptanal + H2O [generic compartment 1]. Genes: Aldh3a2. EC 1.2.1.3
- aldehyde dehydrogenase (NAD(+)): NADH + 2 H(+) + octanoate <=> NAD(+) + octanal + H2O [generic compartment 1]. Genes: Aldh3a1 or Aldh3a2 or Aldh3b1 or Aldh7a1 or Aldh3b2 or Aldh3b3. EC 1.2.1.3, 1.2.1.5
- nonanoate + NADH + 2 H(+) <=> NAD(+) + nonanal + H2O [generic compartment 1]. Genes: Aldh3b1 or Aldh7a1. EC 1.2.1.3, 1.2.1.5
- betaine-aldehyde dehydrogenase: NADH + 2 H(+) + glycine betaine <=> NAD(+) + betaine aldehyde + H2O [generic compartment 1]. Genes: Aldh7a1. EC 1.2.1.8, 1.2.1.3
- benzaldehyde dehydrogenase (NAD(+)): NADH + 2 H(+) + benzoate <=> NAD(+) + benzaldehyde + H2O [generic compartment 1]. Genes: Aldh1a1 or Aldh3b1. EC 1.2.1.28, 1.2.1.19, 1.2.1.3, 1.2.1.5
- glutamate-5-semialdehyde dehydrogenase: L-glutamate 5-semialdehyde + NADP(+) + phosphate <=> L-glutamyl 5-phosphate + NADPH + H(+) [generic compartment 1]. Genes: Aldh18a1. EC 1.2.1.41
